Organism: Dyella thiooxydans. Proteins placed by automatic annotation (unreviewed entries).

Sub-pathway: phosphatidate from CDP-diacylglycerol
Step 1 of 1: CDP-diacylglycerol diphosphatase (EC 3.6.1.26). Genes: ATSB10_01550 (A0A161J6X8)
  a CDP-1,2-diacyl-sn-glycerol + H2O = a 1,2-diacyl-sn-glycero-3-phosphate + CMP + 2 H(+) [RHEA:15221]

Pathway: CDP-diacylglycerol degradation (phospholipid metabolism) in Dyella thiooxydans.
